Organism: Brevibacterium antiquum. Proteins placed by automatic annotation (unreviewed entries).

Member: phenylacetate--CoA ligase (EC 6.2.1.30). Genes: BANT10_02491 (A0A2H1JYC2)
  2-phenylacetate + ATP + CoA = phenylacetyl-CoA + AMP + diphosphate [RHEA:20956]

Pathway: phenylacetate degradation (aromatic compound metabolism) in Brevibacterium antiquum.
